Phosphatidylethanolamine biosynthesis in Saccharothrix saharensis

Class: Phospholipid metabolism. Proteins placed by automatic annotation (unreviewed entries).

Sub-pathway: phosphatidylethanolamine from CDP-diacylglycerol
Step 2 of 2: phosphatidylserine decarboxylase (EC 4.1.1.65). Genes: psd (FHX81_3850, A0A543JF66)
  a 1,2-diacyl-sn-glycero-3-phospho-L-serine + H(+) = a 1,2-diacyl-sn-glycero-3-phosphoethanolamine + CO2 [RHEA:20828]
